One subsystem of KBase model GCF_001750785.1, a genome-scale metabolic model of Streptomyces rubrolavendulae: 6 reactions and 11 genes.
The model file names no subsystems; reactions are grouped by the subsystem or pathway that their identifiers have in BiGG, VMH, KEGG or MetaCyc, so a group may be only a fragment of its pathway.

1. Biotin synthase, EC 2.8.1.6
   S-Adenosyl-L-methionine + S + Dethiobiotin => L-Methionine + H+ + BIOT + 5'-Deoxyadenosine  (cytosol)
   Genes: A4G23_RS02575

2. 2C-methyl-D-erythritol 2,4 cyclodiphosphate dehydratase
   NADH + H+ + 2-C-methyl-D-erythritol2-4-cyclodiphosphate => H2O + NAD + 1-Hydroxy-2-methyl-2-butenyl 4-diphosphate  (cytosol)
   Genes: A4G23_RS20845

3. thiazole phosphate synthesis
   ATP + L-Tyrosine + L-Cysteine + 1-deoxy-D-xylulose5-phosphate => H2O + CO2 + PPi + AMP + L-Alanine + 2 H+ + 4-Methyl-5--2-phosphoethyl-thiazole + 4-Hydroxy-benzylalcohol  (cytosol)
   Genes: A4G23_RS26595 and A4G23_RS06580 and A4G23_RS06370 and A4G23_RS18710 and A4G23_RS20025 and A4G23_RS06365 and A4G23_RS06525 and A4G23_RS22205

4. Cobalt-precorrin-2 C(20)-methyltransferase, EC 2.1.1.151
   S-Adenosyl-L-methionine + 2 H+ + Cobalt-precorrin 2 <=> S-Adenosyl-homocysteine + Cobalt-precorrin 3  (cytosol)
   Genes: A4G23_RS14015

5. 4-amino-2-methyl-5-phosphomethylpyrimidine synthetase
   H2O + NAD + AIR => NADH + 2 Formate + 4 H+ + 4-Amino-5-phosphomethyl-2-methylpyrimidine  (cytosol)

6. S-adenosylmethione:2-demethylmenaquinone methyltransferase
   S-Adenosyl-L-methionine + 2-Demethylmenaquinone 8 => S-Adenosyl-homocysteine + H+ + Menaquinone 8  (cytosol)

Genes: A4G23_RS02575, A4G23_RS20845, A4G23_RS26595, A4G23_RS06580, A4G23_RS06370, A4G23_RS18710, A4G23_RS20025, A4G23_RS06365, A4G23_RS06525, A4G23_RS22205, A4G23_RS14015

Subsystem: Cofactor and Prosthetic Group Biosynthesis